Organism: Allium sativum
Source: MapMan bin assignment (PLAZA 5.0)

Genes assigned to this bin (14):
Asa6G04219, Asa1G04056, Asa1G02721, Asa2G04059, Asa4G04641, Asa4G04109, Asa3G01605, Asa0G00204, Asa8G04262, Asa5G05897, Asa8G04203, Asa7G05896, Asa2G04063, Asa8G00835

MapMan bin: RNA processing > RNA modification > mRNA methylation > N6-methyladenosine methylation reading > methylation reader (ECT)
Identifier: 16.5.8.2.1
Parent bin: RNA processing > RNA modification > mRNA methylation > N6-methyladenosine methylation reading
